Valine, leucine and isoleucine degradation - Nitrosopumilus maritimus
KEGG pathway nmr00280
Organism: Nitrosopumilus maritimus (Prokaryotes > Archaea > Nitrososphaerota > Nitrosopumilus)
Derived from the reference map by orthology, which does not show that the pathway is active here.
Class: Metabolism > Amino acid metabolism

[Propanoyl-CoA metabolism, propanoyl-CoA => succinyl-CoA (module M00741, partly present)]
1. Propanoyl-CoA => (S)-Methylmalonyl-CoA. Reaction R01859. No gene is listed for this step.
2. (S)-Methylmalonyl-CoA <=> (R)-Methylmalonyl-CoA. (R)-Methylmalonyl-CoA <=> (S)-Methylmalonyl-CoA (R02765, EC 5.1.99.1). Catalysed by methylmalonyl-CoA/ethylmalonyl-CoA epimerase: Nmar_0953.
3. (R)-Methylmalonyl-CoA <=> Succinyl-CoA (R00833, EC 5.4.99.2). Catalysed by methylmalonyl-CoA mutase, N-terminal domain: Nmar_0954; methylmalonyl-CoA mutase, C-terminal domain: Nmar_0958.

[Further reactions]
* L-Leucine <=> 4-Methyl-2-oxopentanoate. L-Leucine + 2-Oxoglutarate <=> 4-Methyl-2-oxopentanoate + L-Glutamate (R01090, EC 2.6.1.42). Catalysed by branched-chain amino acid aminotransferase: Nmar_0192, Nmar_0248.
* Acetyl-CoA <=> Acetoacetyl-CoA. 2 Acetyl-CoA <=> CoA + Acetoacetyl-CoA (R00238, EC 2.3.1.9). Catalysed by acetyl-CoA C-acetyltransferase: Nmar_0841, Nmar_1631.
* Acetyl-CoA + Acetoacetyl-CoA => (S)-3-Hydroxy-3-methylglutaryl-CoA. (S)-3-Hydroxy-3-methylglutaryl-CoA + CoA <=> Acetyl-CoA + H2O + Acetoacetyl-CoA (R01978, EC 2.3.3.10). Catalysed by hydroxymethylglutaryl-CoA synthase: Nmar_0828.
* (S)-3-Hydroxyisobutyrate <=> (S)-Methylmalonate semialdehyde. (S)-3-Hydroxyisobutyrate + NAD+ <=> (S)-Methylmalonate semialdehyde + NADH + H+ (R05066, EC 1.1.1.31). Catalysed by 3-hydroxyisobutyrate dehydrogenase: Nmar_0635.
* L-Valine <=> 3-Methyl-2-oxobutanoic acid. L-Valine + 2-Oxoglutarate <=> 3-Methyl-2-oxobutanoic acid + L-Glutamate (R01214, EC 2.6.1.42). Catalysed by branched-chain amino acid aminotransferase: Nmar_0192, Nmar_0248.
* L-Isoleucine <=> (S)-3-Methyl-2-oxopentanoic acid. L-Isoleucine + 2-Oxoglutarate <=> (S)-3-Methyl-2-oxopentanoic acid + L-Glutamate (R02199, EC 2.6.1.42). Catalysed by branched-chain amino acid aminotransferase: Nmar_0192, Nmar_0248.
